A KEGG organism pathway
Organism: Glutamicibacter protophormiae (Prokaryotes > Bacteria > Actinomycetota > Glutamicibacter)
The steps and any description are KEGG's general ones. This genome's genes are matched to them by orthology.
Only part of this genome's gene assignments is listed here.

Reactions
- Acetyl-CoA => Malonyl-CoA. ATP + Acetyl-CoA + HCO3- <=> ADP + Orthophosphate + Malonyl-CoA (R00742, EC 6.4.1.2). Catalysed by acetyl-CoA/propionyl-CoA/long-chain acyl-CoA carboxylase, biotin carboxylase, biotin carboxyl carrier protein: JQN66_03480, JQN66_04355.
- Malonyl-CoA + Acyl-carrier protein => Malonyl-[acyl-carrier protein]. Malonyl-CoA + Acyl-carrier protein <=> CoA + Malonyl-[acyl-carrier protein] (R01626, EC 2.3.1.39). Catalysed by [acyl-carrier-protein] S-malonyltransferase: JQN66_07845.
- Very-long-chain acyl-CoA => Very-long-chain alpha-carboxyacyl-CoA. ATP + Very-long-chain acyl-CoA + HCO3- <=> ADP + Orthophosphate + Very-long-chain alpha-carboxyacyl-CoA (R13256, EC 6.4.1.-). Catalysed by acetyl-CoA/propionyl-CoA/long-chain acyl-CoA carboxylase, biotin carboxylase, biotin carboxyl carrier protein: JQN66_03480, JQN66_04355; propionyl-CoA/long-chain acyl-CoA carboxylase carboxyl transferase subunit: JQN66_04435.
- Apo-[acyl-carrier protein] => Acyl-carrier protein. CoA + Apo-[acyl-carrier protein] <=> Adenosine 3',5'-bisphosphate + Acyl-carrier protein (R01625, EC 2.7.8.7). Catalysed by holo-[acyl-carrier protein] synthase: JQN66_11855.

This pathway is Mycolic acid biosynthesis - Glutamicibacter protophormiae.
KEGG pathway gpr00074
Class: Metabolism > Lipid metabolism

Mycolic acids are alpha-alkyl, beta-hydroxy long-chain fatty acids, which are essential components of the cell walls of mycobacteria and related bacteria such as Nocardia and Rhodococcus. The structures of mycolic acids are composed of a meromycolic chain and an alpha-branch. Functional groups and carbon chain lengths vary depending on the genus, species and strain levels of bacteria. Corynebacteria also synthesize mycolic acids, called corynomycolic acids, which are shorter and less modified than mycobacterial mycolic acids. In mycobacteria, the biosynthetic pathway starts with de novo synthesis and elongation of fatty acids by FAS I and FAS II, respectively. FAS II products undergo further elongation, desaturation and modification to produce meromycolic acids, while carboxylation of very-long-chain acyl-CoA further elongated by FAS I yields carboxyacyl-CoA (alpha-branch). Mycolic beta-ketoester formed by condensation of the activated meromycolic chain and the carboxylated acyl chain, upon reduction, leads to the mature mycolate, TMM (trehalose monomycolate). Mycolyltransferase (Ag85) then catalyzes the transfer of a mycolate from TMM to the cell wall arabinogalactan and to other TMMs to form mAGP and TDM (trehalose dimycolate), respectively.
